# Microvirga sp. VF16

Carbohydrate-active enzymes of this genome, by CAZy family (locus or protein name [GenBank protein]).
Taxonomy ID: 2807101
Lineage: cellular organisms; Bacteria; Pseudomonadati; Pseudomonadota; Alphaproteobacteria; Hyphomicrobiales; Methylobacteriaceae; Microvirga; unclassified Microvirga
Glycoside Hydrolases (GH) in 60 proteins; GlycosylTransferases (GT) in 66 proteins; Polysaccharide Lyases (PL) in 3 proteins; Carbohydrate Esterases (CE) in 5 proteins; Carbohydrate-Binding Modules (CBM) in 8 proteins

GH1 (11): JO965_45730 [QRM36074.1]; JO965_38675 [QRM33884.1]; JO965_38255 [QRM33819.1]; JO965_04370 [QRM30257.1]; JO965_41020 [QRM34668.1]; JO965_21695 [QRM28795.1]; JO965_04365 [QRM30256.1]; JO965_04955 [QRM30365.1]; JO965_13840 [QRM31971.1]; JO965_47020 [QRM36218.1]; JO965_35110 [QRM34426.1]
GH2 (2): JO965_02385 [QRM29889.1]; JO965_04360 [QRM30255.1]
GH3 (3): JO965_02330 [QRM29879.1]; JO965_16315 (NagZ) [QRM27822.1]; JO965_11895 [QRM31619.1]
GH8 (2): JO965_24440 [QRM29279.1]; JO965_36045 [QRM33461.1]
GH13 (2): JO965_33015 [QRM34089.1]; JO965_33010 [QRM34088.1]
GH15 (1): JO965_03340 [QRM30061.1]
GH18 (1): JO965_34200 [QRM34286.1]
GH23 (7): JO965_25515 [QRM32745.1]; JO965_44945 [QRM35486.1]; JO965_17260 [QRM27992.1]; JO965_07480 [QRM30826.1]; JO965_18545 [QRM28226.1]; JO965_03525 [QRM30098.1]; JO965_21965 [QRM28844.1]
GH25 (2): JO965_09725 [QRM31244.1]; JO965_41380 [QRM34726.1]
GH31 (2): JO965_38180 [QRM33806.1]; JO965_38210 [QRM33812.1]
GH46 (1): JO965_44385 [QRM35819.1]
GH51 (1): JO965_32535 [QRM34011.1]
GH63 (1): JO965_00510 [QRM29554.1]
GH77+GH13 (1): JO965_08300 [QRM30980.1]
GH78 (1): JO965_24030 [QRM29203.1]
GH102 (1): JO965_00935 [QRM29623.1]
GH103 (4): JO965_12030 [QRM31640.1]; JO965_22525 [QRM28944.1]; JO965_01395 [QRM29713.1]; JO965_24065 [QRM29209.1]
GH106 (1): JO965_24060 [QRM29208.1]
GH108 (1): JO965_18070 [QRM28142.1]
GH113 (1): JO965_07405 [QRM30812.1]
GH154 (1): JO965_12060 [QRM31646.1]
GH186 (3): JO965_22620 [QRM28958.1]; JO965_22690 [QRM28972.1]; JO965_14740 [QRM31982.1]
GHnc (3): JO965_03735 [QRM30140.1]; JO965_18080 [QRM28144.1]; JO965_06245 [QRM30597.1]
GT1 (3): JO965_18560 [QRM28229.1]; JO965_18575 [QRM28231.1]; JO965_38500 [QRM33859.1]
GT2 (17): JO965_18805 [QRM28273.1]; JO965_14745 (MdoH) [QRM27549.1]; JO965_21570 [QRM28776.1]; JO965_18890 [QRM28290.1]; JO965_13035 [QRM27240.1]; JO965_18400 [QRM28199.1]; JO965_06255 [QRM30599.1]; JO965_36035 (BcsA) [QRM33459.1]; JO965_12450 [QRM31716.1]; JO965_17475 [QRM28031.1]; JO965_35690 [QRM33405.1]; JO965_04470 [QRM30276.1]; JO965_42995 [QRM35598.1]; JO965_34190 [QRM34284.1]; JO965_24430 (BcsA) [QRM29277.1]; JO965_18870 [QRM28286.1]; JO965_16360 [QRM27831.1]
GT2+GT2 (1): JO965_18780 [QRM28268.1]
GT2+GT4 (1): JO965_18790 [QRM28270.1]
GT4 (20): JO965_18565 [QRM28230.1]; JO965_43100 [QRM35619.1]; JO965_04445 [QRM30271.1]; JO965_35790 [QRM33418.1]; JO965_04460 [QRM30274.1]; JO965_35660 [QRM33400.1]; JO965_13155 [QRM27259.1]; JO965_05705 [QRM30497.1]; JO965_42990 [QRM35597.1]; JO965_13000 [QRM27235.1]; JO965_18785 [QRM28269.1]; JO965_18570 (fragment) [QRM32049.1]; JO965_22380 [QRM28919.1]; JO965_35665 [QRM33401.1]; JO965_35640 [QRM33396.1]; JO965_08625 [QRM31038.1]; JO965_03290 [QRM30051.1]; JO965_09395 [QRM31179.1]; JO965_02375 [QRM29887.1]; JO965_42940 [QRM35587.1]
GT5 (2): JO965_08310 (GlgA) [QRM30982.1]; JO965_08285 (GlgA) [QRM30978.1]
GT19 (1): JO965_14260 (LpxB) [QRM27461.1]
GT20 (2): JO965_33340 (OtsA) [QRM34147.1]; JO965_03330 [QRM30059.1]
GT21 (1): JO965_20195 [QRM32071.1]
GT28 (1): JO965_07535 (MurG) [QRM30836.1]
GT30 (1): JO965_20505 [QRM28588.1]
GT35 (1): JO965_21710 [QRM28798.1]
GT51 (7): JO965_03250 (MtgA) [QRM30044.1]; JO965_09870 [QRM31909.1]; JO965_46760 [QRM35890.1]; JO965_18260 [QRM28175.1]; JO965_00255 [QRM29510.1]; JO965_11010 [QRM31928.1]; JO965_44365 (PbpC) [QRM35396.1]
GT119 (1): JO965_07530 [QRM30835.1]
GTnc (6): JO965_43020 [QRM35603.1]; JO965_18845 [QRM28281.1]; JO965_19715 (fragment) [QRM28442.1]; JO965_18850 [QRM28282.1]; JO965_01175 [QRM29669.1]; JO965_43060 [QRM35611.1]
PL5 (2): JO965_10080 [QRM31300.1]; JO965_06275 [QRM30603.1]
PL7 (1): JO965_20970 [QRM28673.1]
CE1 (1): JO965_41345 [QRM34721.1]
CE4 (1): JO965_08580 (PuuE) [QRM31029.1]
CE9 (2): JO965_03410 (NagA) [QRM30075.1]; JO965_02935 [QRM29984.1]
CE11 (1): JO965_07570 [QRM30842.1]
CBM2+GH5+CBM2 (1): JO965_36025 [QRM33457.1]
CBM48+GH13 (5): JO965_08295 (GlgB) [QRM30979.1]; JO965_08290 (GlgX) [QRM31890.1]; JO965_08305 (TreZ) [QRM30981.1]; JO965_45570 [QRM36051.1]; JO965_21705 (GlgX) [QRM28797.1]
CBM50 (2): JO965_08585 (LysM) [QRM31030.1]; JO965_17705 [QRM28074.1]